# Ubiquitin mediated proteolysis - Ptychodera flava
KEGG pathway pfll04120
Organism: Ptychodera flava (Eukaryotes > Animals > other Deuterostomes > Hemichordates)
Genes are placed on KEGG's reference pathway by orthology. The organism may not use every step.
Class: Genetic Information Processing > Folding, sorting and degradation

## Genes
* 139139020: uncharacterized protein [K04551]
* 139134042: polyubiquitin-C [K08770]
* 139139235: polyubiquitin-C-like [K08770]
* 139116246: ubiquitin-ribosomal protein eL40 fusion protein [K02927]
* 139149316: ubiquitin-ribosomal protein eS31 fusion protein [K02977]
* 139135343: ubiquitin-like modifier-activating enzyme 1 [K03178; EC 6.2.1.45]
* 139135344: ubiquitin-like modifier-activating enzyme 1 [K03178; EC 6.2.1.45]
* 139149568: SUMO-activating enzyme subunit 1-like [K10684; EC 6.2.1.45]
* 139148449: SUMO-activating enzyme subunit 2-like [K10685; EC 6.2.1.45]
* 139135779: NEDD8-activating enzyme E1 catalytic subunit-like isoform X1 [K10686; EC 6.2.1.64]
* 139121350: ubiquitin-like modifier-activating enzyme 6 [K10699; EC 6.2.1.45]
* 139131175: LOW QUALITY PROTEIN: ubiquitin-conjugating enzyme E2 A-like [K10573; EC 2.3.2.23]
* 139117948: ubiquitin-conjugating enzyme E2 C-like [K06688; EC 2.3.2.23]
* 139122877: ubiquitin-conjugating enzyme E2 2 isoform X1 [K06689; EC 2.3.2.23]
* 139122878: ubiquitin-conjugating enzyme E2 2-like [K06689; EC 2.3.2.23]
* 139143927: ubiquitin-conjugating enzyme E2 E1-like [K20217; EC 2.3.2.23]
* 139143357: NEDD8-conjugating enzyme UBE2F-like [K10687; EC 2.3.2.34]
* 139145012: ubiquitin-conjugating enzyme E2 G1-like [K10575; EC 2.3.2.23]
* 139144139: ubiquitin-conjugating enzyme E2 G2 [K04555; EC 2.3.2.23]
* 139134536: ubiquitin-conjugating enzyme E2 H isoform X1 [K10576; EC 2.3.2.23]
* 139151867: SUMO-conjugating enzyme UBC9-B [K10577]
* 139151880: SUMO-conjugating enzyme UBC9-B [K10577]
* 139141687: ubiquitin-conjugating enzyme E2 J1-like isoform X1 [K10578; EC 2.3.2.23]
* 139137602: ubiquitin-conjugating enzyme E2 J2-like [K04554; EC 2.3.2.23]
* 139130752: ubiquitin-conjugating enzyme E2 K-like [K04649; EC 2.3.2.23]
* 139145031: ubiquitin-conjugating enzyme E2 L3-like [K04552; EC 2.3.2.23]
* 139132352: uncharacterized protein [K10579; EC 2.3.2.34]
* 139132368: NEDD8-conjugating enzyme Ubc12-like [K10579; EC 2.3.2.34]
* 139132705: NEDD8-conjugating enzyme Ubc12-like [K10579; EC 2.3.2.34]
* 139133022: uncharacterized protein [K10579; EC 2.3.2.34]
* 139134594: NEDD8-conjugating enzyme Ubc12 isoform X1 [K10579; EC 2.3.2.34]
* 139134965: ubiquitin-conjugating enzyme E2 N [K10580; EC 2.3.2.23]
* 139122102: ubiquitin-conjugating enzyme E2 Q2-like [K10582; EC 2.3.2.23]
* 139147585: ubiquitin-conjugating enzyme E2 Q1-like [K10582; EC 2.3.2.23]
* 139122054: ubiquitin-conjugating enzyme E2 R2-like [K02207; EC 2.3.2.23]
* 139151996: ubiquitin-conjugating enzyme E2 S-like [K10583; EC 2.3.2.23]
* 139138137: ubiquitin-conjugating enzyme E2 U-like [K10584; EC 2.3.2.23]
* 139134096: ubiquitin-conjugating enzyme E2 W-like [K10688; EC 2.3.2.23, 2.3.2.25]
* 139123893: ubiquitin-conjugating enzyme E2 Z-like [K10585; EC 2.3.2.23]
* 139124301: ubiquitin-conjugating enzyme E2 Z-like [K10585; EC 2.3.2.23]
* 139127686: ubiquitin-conjugating enzyme E2 Z-like [K10585; EC 2.3.2.23]
* 139127690: ubiquitin-conjugating enzyme E2 Z-like [K10585; EC 2.3.2.23]
* 139128412: ubiquitin-conjugating enzyme E2 Z-like [K10585; EC 2.3.2.23]
* 139149398: dual E2 ubiquitin-conjugating enzyme/E3 ubiquitin-protein ligase BIRC6-like isoform X1 [K10586; EC 2.3.2.23]
* 139131058: ubiquitin-protein ligase E3A-like [K10587; EC 2.3.2.26]
* 139144757: ubiquitin-protein ligase E3B-like [K10588; EC 2.3.2.26]
* 139138597: ubiquitin-protein ligase E3C-like [K10589; EC 2.3.2.26]
* 139151901: E3 ubiquitin-protein ligase SMURF2-like [K04678; EC 2.3.2.26]
* 139148320: NEDD4-like E3 ubiquitin-protein ligase WWP1 isoform X1 [K05633; EC 2.3.2.26]
* 139118513: E3 ubiquitin-protein ligase TRIP12-like isoform X1 [K10590; EC 2.3.2.26]
* 139121423: E3 ubiquitin-protein ligase NEDD4-like isoform X1 [K10591; EC 2.3.2.26]
* 139135208: LOW QUALITY PROTEIN: E3 ubiquitin-protein ligase HUWE1-like [K10592; EC 2.3.2.26]
* 139135242: E3 ubiquitin-protein ligase HUWE1-like [K10592; EC 2.3.2.26]
* 139116149: LOW QUALITY PROTEIN: E3 ubiquitin-protein ligase UBR5-like [K10593; EC 2.3.2.26]
* 139132897: LOW QUALITY PROTEIN: E3 ubiquitin-protein ligase UBR5-like [K10593; EC 2.3.2.26]
* 139122081: probable E3 ubiquitin-protein ligase HERC1 isoform X1 [K10594; EC 2.3.2.26]
* 139131480: E3 ubiquitin-protein ligase HERC2-like isoform X1 [K10595; EC 2.3.2.26]
* 139123111: probable E3 ubiquitin-protein ligase HERC4 isoform X1 [K10615; EC 2.3.2.26]
* 139126112: ubiquitin conjugation factor E4 A-like [K10596; EC 2.3.2.27]
* 139137741: ubiquitin conjugation factor E4 B-like isoform X1 [K10597; EC 2.3.2.27]
* 139151555: E3 ubiquitin-protein ligase CHIP-like [K09561; EC 2.3.2.27]
* 139145907: RING-type E3 ubiquitin-protein ligase PPIL2-like isoform X1 [K10598; EC 5.2.1.8]
* 139145939: RING-type E3 ubiquitin-protein ligase PPIL2-like isoform X1 [K10598; EC 5.2.1.8]
* 139145005: pre-mRNA-processing factor 19-like [K10599; EC 2.3.2.27]
* 139120213: LOW QUALITY PROTEIN: RING finger protein 37-like [K10600; EC 2.3.2.27]
* 139126135: E3 ubiquitin-protein ligase CBL-like isoform X1 [K04707; EC 2.3.2.27]
* 139142125: E3 ubiquitin-protein ligase parkin-like [K04556; EC 2.3.2.31]
* 139139748: LOW QUALITY PROTEIN: E3 ubiquitin-protein ligase SIAH1-like [K04506; EC 2.3.2.27]
* 139133042: TNF receptor-associated factor 6-like [K03175; EC 2.3.2.27]
* 139133058: TNF receptor-associated factor 6-like [K03175; EC 2.3.2.27]
* 139151711: TNF receptor-associated factor 6-like [K03175; EC 2.3.2.27]
* 139138921: mitogen-activated protein kinase kinase kinase 1-like [K04416; EC 2.7.11.25]
* 139114627: E3 ubiquitin-protein ligase COP1-like [K10143; EC 2.3.2.27]
* 139138326: RING finger and CHY zinc finger domain-containing protein 1-like isoform X1 [K10144; EC 2.3.2.27]
* 139114987: baculoviral IAP repeat-containing protein 7-like [K16060]
* 139142926: baculoviral IAP repeat-containing protein 7-like [K16060]
* 139126591: E3 ubiquitin-protein ligase XIAP-like [K04725; EC 2.3.2.27]
* 139116199: baculoviral IAP repeat-containing protein 7-like [K16061]
* 139118106: baculoviral IAP repeat-containing protein 7-like [K16061]
* 139119011: baculoviral IAP repeat-containing protein 7-B-like [K16061]
* 139119014: baculoviral IAP repeat-containing protein 7-like [K16061]
* 139142814: baculoviral IAP repeat-containing protein 8-like [K16061]
* 139121941: E3 SUMO-protein ligase PIAS2-like isoform X1 [K04706; EC 2.3.2.-]
* 139150397: E3 ubiquitin-protein ligase synoviolin B-like [K10601; EC 2.3.2.27]
* 139149136: E3 ubiquitin-protein ligase FANCL-like [K10606; EC 2.3.2.27]
* 139140976: E3 ubiquitin-protein ligase Midline-1-like [K08285; EC 2.3.2.27]
* 139149861: E3 ubiquitin-protein ligase TRIM63-like [K08285; EC 2.3.2.27]
* 139145645: E3 ubiquitin-protein ligase TRIM37-like isoform X1 [K10608; EC 2.3.2.27]
* 139131616: E3 ubiquitin-protein ligase RBX1 [K03868; EC 2.3.2.32]
* 139124775: cullin-1-like [K03347]
* 139125085: cullin-1 [K03347]
* 139123208: S-phase kinase-associated protein 1 [K03094]
* 139119871: F-box/WD repeat-containing protein 1A-like isoform X1 [K03362]
* 139139254: S-phase kinase-associated protein 2-like [K03875]
* 139114114: F-box and WD repeat domain-containing 11-A-like [K10260]
* 139131004: F-box/WD repeat-containing protein 7-like isoform X1 [K10260]
* 139134861: F-box/WD repeat-containing protein 7-like [K10260]
* 139144279: F-box/WD repeat-containing protein 7-like [K10260]
* 139139029: F-box only protein 4-like [K10291]
* 139140262: cullin-2-like [K03870]
* 139134017: elongin-C [K03872]
* 139134119: elongin-C [K03872]
* 139144802: elongin-B-like [K03873]
* 139119114: cullin-3-like [K03869]
* 139139374: kelch-like ECH-associated protein 1 [K10456]
* 139118847: kelch-like protein 9 [K10447]
* 139143227: kelch-like protein 9 [K10447]
* 139143228: kelch-like protein 13 [K10447]
* 139145953: kelch-like protein 9 isoform X1 [K10447]
* 139120000: rho-related BTB domain-containing protein 1-like [K07868]
* 139118766: cullin-4A-like [K10609]
* 139129706: DNA damage-binding protein 1-like [K10610]
* 139130948: LOW QUALITY PROTEIN: DNA damage-binding protein 1-like [K10610]
* 139137607: DNA damage-binding protein 2-like isoform X1 [K10140]
* 139137611: DNA damage-binding protein 2-like isoform X1 [K10140]
* 139138997: LOW QUALITY PROTEIN: DNA excision repair protein ERCC-8-like [K10570]
* 139121717: DET1 homolog [K10571]
* 139141866: cullin-5-like [K10612]
* 139145391: F-box/WD repeat-containing protein 8-like isoform X1 [K10264]
* 139114229: anaphase-promoting complex subunit 2-like [K03349]
* 139119401: cell division cycle protein 20 homolog [K03363]
* 139139004: cell division cycle protein 20 homolog [K03363]
* 139139527: cell division cycle protein 20 homolog B-like [K03363]
* 139138897: fizzy-related protein homolog isoform X1 [K03364]
* 139149629: anaphase-promoting complex subunit 1-like [K03348]
* 139143445: cell division cycle protein 27 homolog [K03350]
* 139119983: anaphase-promoting complex subunit 4-like isoform X1 [K03351]
* 139114748: anaphase-promoting complex subunit 5-like [K03352]
* 139118887: cell division cycle protein 16 homolog [K03353]
* 139145175: anaphase-promoting complex subunit 7-like [K03354]
* 139120639: cell division cycle protein 23 homolog [K03355]
* 139119985: anaphase-promoting complex subunit 10-like [K03357]
* 139131150: anaphase-promoting complex subunit 15-like [K25228]
* 139117947
* 139122749
* 139134654
* 139142163
